# Citrate cycle (TCA cycle) - Bilophila wadsworthia
KEGG pathway bws00020
Organism: Bilophila wadsworthia (Prokaryotes > Bacteria > Thermodesulfobacteriota > Bilophila)
Projected from a reference pathway through KEGG orthologs, so not all of it need apply to this organism.
Only part of this genome's gene assignments is listed here.
Class: Metabolism > Carbohydrate metabolism

Citrate cycle, first carbon oxidation, oxaloacetate => 2-oxoglutarate (module M00010, complete in this genome)
1) Oxaloacetate + Acetyl-CoA <=> Citrate. Citrate + CoA <=> Acetyl-CoA + H2O + Oxaloacetate (R00351, EC 2.3.3.3). Catalysed by citrate (Re)-synthase: WCP94_002211.
2) Citrate <=> Isocitrate. Reaction R01325 then R01900 or R01324.
3) Isocitrate => 2-Oxoglutarate. Isocitrate + NADP+ <=> Oxalosuccinate + NADPH + H+ (R01899, EC 1.1.1.42). Catalysed by isocitrate dehydrogenase: WCP94_000927. Then: Oxalosuccinate <=> 2-Oxoglutarate + CO2 (R00268, EC 1.1.1.42). Catalysed by isocitrate dehydrogenase: WCP94_000927. Alternatively: Isocitrate + NADP+ <=> 2-Oxoglutarate + CO2 + NADPH + H+ (R00267, EC 1.1.1.42). Catalysed by isocitrate dehydrogenase: WCP94_000927.

Further reactions
Enzyme N6-(dihydrolipoyl)lysine <=> Enzyme N6-(lipoyl)lysine. Enzyme N6-(dihydrolipoyl)lysine + NAD+ <=> Enzyme N6-(lipoyl)lysine + NADH + H+ (R07618, EC 1.8.1.4). Catalysed by dihydrolipoyl dehydrogenase: WCP94_001099.
Succinyl-CoA <=> Succinate. ATP + Succinate + CoA <=> ADP + Orthophosphate + Succinyl-CoA (R00405, EC 6.2.1.5). Catalysed by succinyl-CoA synthetase beta subunit: WCP94_001939.
Succinate <=> Fumarate. Quinone + Succinate <=> Hydroquinone + Fumarate (R02164, EC 1.3.5.1). Catalysed by succinate dehydrogenase iron-sulfur subunit: WCP94_001518.

Modules complete in this genome
Citrate cycle, first carbon oxidation, oxaloacetate => 2-oxoglutarate (M00010)
